Organism: Oryza sativa Japonica Group

Ligands in cell-cell communication lists:
- Os01g0963300: listed by PlantPhoneDB; from orthologs

Receptor: PIP2-6
Protein name: Probable aquaporin PIP2-6